A KEGG organism pathway
Organism: Caballeronia sp. SBC2 (Prokaryotes > Bacteria > Betaproteobacteria > Caballeronia)
Projected from a reference pathway through KEGG orthologs, so not all of it need apply to this organism.

[Reactions]
* Palmitoyl-CoA => Hexadecanoic acid. Palmitoyl-CoA + H2O <=> CoA + Hexadecanoic acid (R01274, EC 3.1.2.2, 3.1.2.-). Catalysed by acyl-CoA thioesterase I: tesA (SBC2_18430); acyl-CoA thioesterase: SBC2_03930.
* Stearoyl-CoA => Oleoyl-CoA. Stearoyl-CoA + 2 Ferrocytochrome b5 + Oxygen + 2 H+ <=> Oleoyl-CoA + 2 Ferricytochrome b5 + 2 H2O (R02222, EC 1.14.19.1). Catalysed by stearoyl-CoA desaturase (Delta-9 desaturase): SBC2_07460.
* Palmitoyl-CoA => Palmitoleoyl-CoA. Palmitoyl-CoA + 2 Ferrocytochrome b5 + Oxygen + 2 H+ <=> Palmitoleoyl-CoA + 2 Ferricytochrome b5 + 2 H2O (R12173, EC 1.14.19.1). Catalysed by stearoyl-CoA desaturase (Delta-9 desaturase): SBC2_07460.

The pathway described above: Biosynthesis of unsaturated fatty acids - Caballeronia sp. SBC2
KEGG pathway caba01040
Class: Metabolism > Lipid metabolism
